# Pentose and glucuronate interconversions - Nocardiopsis moroccensis ZS3416R2A
KEGG pathway nmor00040
Organism: Nocardiopsis moroccensis ZS3416R2A (Prokaryotes > Bacteria > Actinomycetota > Streptosporangiales)
Projected from a reference pathway through KEGG orthologs, so not all of it need apply to this organism.
Only part of this genome's gene assignments is listed here.
Class: Metabolism > Carbohydrate metabolism

## Reactions
- D-Xylulose <=> D-Xylulose 5-phosphate. ATP + D-Xylulose <=> ADP + D-Xylulose 5-phosphate (R01639, EC 2.7.1.17). Catalysed by xylulokinase: xylB (ACUKCB_03615).
